# Vancomycin resistance - Paenibacillus bovis
KEGG pathway pbv01502
Organism: Paenibacillus bovis (Prokaryotes > Bacteria > Bacilli > Paenibacillus)
Projected from a reference pathway through KEGG orthologs, so not all of it need apply to this organism.
Class: Human Diseases > Drug resistance: antimicrobial

Vancomycin (VCM) is a glycopeptide antibiotic agent that inhibits the synthesis of peptidolgycan in the production of bacterial cell walls. It is active in most Gram-positive bacteria and acts by binding to the D-Ala-D-Ala C-terminus of pentapeptide, thus blocking the addition of subunits to the peptidoglycan backbone. The resistance to VCM was first described among enterococci in the late 1980s in Europe. Subsequently, vancomycin-resistant enteococci (VRE) have been observed in many countries. The genes encoding resistance are carried on plasmids that can tranfer themselves from cell to cell and on tranponsons that can jump from plamids to the chromosome. Up to now, at least six resistance operon types are characterized, namely VanA, VanB, VanC, VanD, VanE and VanG. The VanA and VanB operons are detected on plasmids or in the chromosome, whereas the rest are found in the chromosome. In addition, Streptomyces, which is non-pathogenic, non-glycopeptide-producing actinomycete, also shows high-level resistance to VCM. In Streptomyces, novel genes (vanK and vanJ) are characterized with no counterparts found in the resistance clusters of pathogenic bacteria. The expression of vancomycin resistance pathway is induced by the VanS-VanR two component system, and D-Ala-D-Lac or D-Ala-D-Ser dipsipeptides are formed in place of D-Ala-D-Ala dipeptide. Thus, VCM cannot bind to pentadepsipeptide[D-Lac] or pentadepsipeptide[D-Ser]. The D-Ala-D-Lac variation shows high levels of resistance to VCM, especially in VanA type, wheras the D-Ala-D-Ser variation shows low levels of resistance. The modified pepidoglycan can interact with cross-linking enzymes (PBPs), thus cell wall is successfully formed.

## Interactions and regulation (reference wiring, genes placed by orthology)
Vancomycin is linked to AR543_14270 [vanSB] (relation type not given).
AR543_14270 [vanSB] activates AR543_04910 [vanRC] by phosphorylation.
AR543_04910 [vanRC] induces expression of AR543_05060 [vanY]/AR543_04900 [vanY]/AR543_14170 [vanY].

## Genes
AR543_14270: hypothetical protein [K18345; EC 2.7.13.3]
AR543_04910: DNA-binding response regulator [K18349]
AR543_05500: D-alanine--D-alanine ligase A [K01921; EC 6.3.2.4]
AR543_08415: alanine racemase [K01775; EC 5.1.1.1]
AR543_17885: UDP-N-acetylmuramoyl-tripeptide--D-alanyl-D-alanine ligase [K01929; EC 6.3.2.10]
AR543_17880: phospho-N-acetylmuramoyl-pentapeptide-transferase [K01000; EC 2.7.8.13]
AR543_17870: undecaprenyldiphospho-muramoylpentapeptide beta-N-acetylglucosaminyltransferase [K02563; EC 2.4.1.227]
AR543_05060: peptidase M15 [K07260; EC 3.4.17.14]
AR543_04900: D-Ala-D-Ala carboxypeptidase VanY [K07260; EC 3.4.17.14]
AR543_14170: D-alanyl-D-alanine carboxypeptidase [K07260; EC 3.4.17.14]
